# Cell cycle organisation > mitosis and meiosis > chromatin condensation

Organism: Daucus carota
Source: MapMan bin assignment (PLAZA 5.0)

Cell cycle organisation > mitosis and meiosis > chromatin condensation > condensin I/II complex (2):
DCAR_020185, DCAR_025375

Cell cycle organisation > mitosis and meiosis > chromatin condensation > condensin I complex (4):
- DCAR_016876
- DCAR_021155
- DCAR_019753
- DCAR_028454

Cell cycle organisation > mitosis and meiosis > chromatin condensation > condensin II complex (5):
- DCAR_030505
- DCAR_010826
- DCAR_002468
- DCAR_023300
- DCAR_031703

Identifier: 13.3.1
Parent bin: Cell cycle organisation > mitosis and meiosis
Child terms with annotated genes: Cell cycle organisation > mitosis and meiosis > chromatin condensation > condensin I/II complex (2); Cell cycle organisation > mitosis and meiosis > chromatin condensation > condensin I complex (4); Cell cycle organisation > mitosis and meiosis > chromatin condensation > condensin II complex (5)
